S-adenosyl-L-methionine biosynthesis

Organism: Listeria monocytogenes 10403S
Source: 10403s_RastCyc 1.0.2.1
This pathway was predicted computationally in this organism.

Identifier: SAM-PWY
Synonyms: S-adenosylmethionine biosynthesis
Pathway class: Cofactors, Prosthetic Groups, Electron Carriers Biosynthesis
Part of: superpathway of S-adenosyl-L-methionine biosynthesis; S-adenosyl-L-methionine cycle I
Linked pathways: L-methionine -> methionine biosynthesis I
Evidence: computational

Reaction steps:
1. ATP + L-methionine + H2O => phosphate + diphosphate + S-adenosyl-L-methionine (EC 2.5.1.6; S-ADENMETSYN-RXN)
   enzyme: S-adenosylmethionine synthetase (EC 2.5.1.6), encoded by LMRG_01303

Genes (1): LMRG_01303
